A KEGG organism pathway
Organism: Thermogladius calderae (Prokaryotes > Archaea > Thermoproteota > Thermogladius)
Derived from the reference map by orthology, which does not show that the pathway is active here.

Reaction sequence 1
(1) Glycine + Lipoylprotein <=> [Protein]-S8-aminomethyldihydrolipoyllysine + CO2 (R03425, EC 1.4.4.2). Catalysed by glycine cleavage system P protein (glycine dehydrogenase) subunit 1: TCELL_0804; glycine cleavage system P protein (glycine dehydrogenase) subunit 2: TCELL_0805.
(2) [Protein]-S8-aminomethyldihydrolipoyllysine + Tetrahydrofolate <=> Dihydrolipoylprotein + 5,10-Methylenetetrahydrofolate + Ammonia (R04125, EC 2.1.2.10). Catalysed by glycine cleavage system T protein (aminomethyltransferase): TCELL_0803.
(3) Dihydrolipoylprotein <=> Lipoylprotein. Dihydrolipoylprotein + NAD+ <=> Lipoylprotein + NADH + H+ (R03815, EC 1.8.1.4). Catalysed by dihydrolipoyl dehydrogenase: TCELL_0806.
(4) From the substrate of step 2: Glycine + Tetrahydrofolate => Ammonia + 5,10-Methylenetetrahydrofolate. Glycine + Tetrahydrofolate + NAD+ <=> 5,10-Methylenetetrahydrofolate + Ammonia + CO2 + NADH + H+ (R01221, EC 1.4.1.27). Catalysed by glycine cleavage system P protein (glycine dehydrogenase) subunit 1: TCELL_0804; glycine cleavage system P protein (glycine dehydrogenase) subunit 2: TCELL_0805; dihydrolipoyl dehydrogenase: TCELL_0806; glycine cleavage system T protein (aminomethyltransferase): TCELL_0803; glycine cleavage system H protein: TCELL_0800.

Further reactions
  Enzyme N6-(dihydrolipoyl)lysine <=> Enzyme N6-(lipoyl)lysine. Enzyme N6-(dihydrolipoyl)lysine + NAD+ <=> Enzyme N6-(lipoyl)lysine + NADH + H+ (R07618, EC 1.8.1.4). Catalysed by dihydrolipoyl dehydrogenase: TCELL_0806.
  (R)-Lipoate => Lipoyl-AMP. ATP + (R)-Lipoate <=> Diphosphate + Lipoyl-AMP (R07770, EC 6.3.1.20). Catalysed by lipoate---protein ligase: TCELL_1336, TCELL_1337.
  Octanoic acid => [Lipoyl-carrier protein E2]-N6-octanoyl-L-lysine. ATP + Octanoic acid + Lipoyl-carrier protein E2 <=> [Lipoyl-carrier protein E2]-N6-octanoyl-L-lysine + AMP + Diphosphate (R12429, EC 6.3.1.20). Catalysed by lipoate---protein ligase: TCELL_1336, TCELL_1337.
  (R)-Lipoate => Lipoylprotein. ATP + (R)-Lipoate + Glycine cleavage system H <=> Lipoylprotein + AMP + Diphosphate (R12433, EC 6.3.1.20). Catalysed by lipoate---protein ligase: TCELL_1336, TCELL_1337.
  Dihydrolipoate => Dihydrolipoyl-AMP. ATP + Dihydrolipoate <=> Dihydrolipoyl-AMP + Diphosphate (R12434). Catalysed by lipoate---protein ligase: TCELL_1336, TCELL_1337.
  (R)-Lipoate => Enzyme N6-(lipoyl)lysine. ATP + (R)-Lipoate + Lipoyl-carrier protein E2 <=> Enzyme N6-(lipoyl)lysine + AMP + Diphosphate (R12449, EC 6.3.1.20). Catalysed by lipoate---protein ligase: TCELL_1336, TCELL_1337.

This pathway is Lipoic acid metabolism - Thermogladius calderae.
KEGG pathway thg00785
Class: Metabolism > Metabolism of cofactors and vitamins

Modules complete in this genome
  Glycine cleavage system (M00621)
  Pyruvate oxidation, pyruvate => acetyl-CoA (M00307)
